Organism: Mesoplasma lactucae ATCC 49193. Proteins placed by automatic annotation (unreviewed entries).

Sub-pathway: glycine from L-serine
Step 1 of 1: glycine hydroxymethyltransferase (EC 2.1.2.1). Genes: glyA (CP520_02870, A0A291ISP3)
  (6R)-5,10-methylene-5,6,7,8-tetrahydrofolate + glycine + H2O = (6S)-5,6,7,8-tetrahydrofolate + L-serine [RHEA:15481]

Pathway: glycine biosynthesis (amino-acid biosynthesis) in Mesoplasma lactucae ATCC 49193.
